GDP-L-fucose biosynthesis via de novo pathway in Candidatus Nucleicultrix amoebiphila FS5

Class: Nucleotide-sugar biosynthesis. Proteins placed by automatic annotation (unreviewed entries).

Sub-pathway: GDP-L-fucose from GDP-alpha-D-mannose
Step 2 of 2: GDP-L-fucose synthase (EC 1.1.1.271). Genes: fcl (GQ61_03670, A0A1W6N3U7)
  GDP-beta-L-fucose + NADP(+) = GDP-4-dehydro-alpha-D-rhamnose + NADPH + H(+) [RHEA:18885]
